# Carbapenem biosynthesis - Cytobacillus kochii
KEGG pathway bko00332
Organism: Cytobacillus kochii (Prokaryotes > Bacteria > Bacilli > Cytobacillus)
Derived from the reference map by orthology, which does not show that the pathway is active here.
Class: Metabolism > Biosynthesis of other secondary metabolites

Carbapenems are broad-spectrum beta-lactam antibiotics, which are often considered as the antibiotics of last resort. A naturally occurring carbapenem, thienamycin, was first discovered in Streptomyces cattleya. This diagram shows how a simple carbapenem, carbapenem-3-carboxylate, is synthesized from malonyl-CoA and pyrroline-5-carboxylate. For structurally complex carbapenems, such as thienamycin, olivanic acid, epi-thienamycin and carbapenems of the OA-6129 group, uncertainty remains about the mechanism and timing for the inversion of the C-5 carbapenam bridgehead, the desaturation of the C-2/C-3 bond and the attachment of the C-2 and C-6 side chains.

## Reactions
- L-Glutamate => L-Glutamyl 5-phosphate. ATP + L-Glutamate <=> ADP + L-Glutamyl 5-phosphate (R00239, EC 2.7.2.11). Catalysed by glutamate 5-kinase: CKF48_22245.
- L-Glutamyl 5-phosphate => L-Glutamate 5-semialdehyde. L-Glutamate 5-semialdehyde + Orthophosphate + NADP+ <=> L-Glutamyl 5-phosphate + NADPH + H+ (R03313, EC 1.2.1.41). Catalysed by glutamate-5-semialdehyde dehydrogenase: CKF48_22240.
